L-histidine degradation into L-glutamate in Streptosporangium minutum

Class: Amino-acid degradation. Proteins placed by automatic annotation (unreviewed entries).

Sub-pathway: N-formimidoyl-L-glutamate from L-histidine
Step 1 of 3: histidine ammonia-lyase (EC 4.3.1.3). Genes: CA984_01335 (A0A243RXJ5)
  L-histidine = trans-urocanate + NH4(+) [RHEA:21232]
Step 2 of 3: urocanate hydratase (EC 4.2.1.49). Genes: hutU (CA984_14265, A0A243RNT6)
  4-imidazolone-5-propanoate = trans-urocanate + H2O [RHEA:13101]
Step 3 of 3: imidazolonepropionase (EC 3.5.2.7). Genes: hutI (CA984_14225, A0A243RQP1)
  4-imidazolone-5-propanoate + H2O = N-formimidoyl-L-glutamate [RHEA:23660]
